MapMan bin: Protein biosynthesis > organelle machinery > mitochondrial ribosome > large ribosomal subunit proteome > component mtRPL10 or psRPL10
Species: Zea mays
Database: MapMan bin assignment (PLAZA 5.0)
Identifier: 17.7.1.1.10
Parent bin: Protein biosynthesis > organelle machinery > mitochondrial ribosome > large ribosomal subunit proteome

Genes assigned to this bin (4):
- LOC100281347 (50S ribosomal protein L10-like)
- Zm00001eb342870
- LOC100285698 (50S ribosomal protein L10, chloroplastic-like)
- LOC100274533 (50S ribosomal protein L10 chloroplastic)
